EMBL GEMs Bordetella parapertussis Bpp5: Purine and Pyrimidine Biosynthesis
Organism: Bordetella parapertussis Bpp5
25 reactions and 23 genes.
The model file names no subsystems; reactions are grouped by the subsystem or pathway that their identifiers have in BiGG, VMH, KEGG or MetaCyc, so a group may be only a fragment of its pathway.

- L-Aspartate + GTP + IMP -> N6-(1,2-Dicarboxyethyl)-AMP + GDP + 2 H+ + Phosphate in the cytosol. Adenylosuccinate synthase (EC 6.3.4.4), encoded by YP_006896751.1.
- N6-(1,2-Dicarboxyethyl)-AMP <-> AMP + Fumarate in the cytosol. Adenylsuccinate lyase (EC 4.3.2.2), encoded by YP_006895782.1.
- (S)-2-[5-Amino-1-(5-phospho-D-ribosyl)imidazole-4-carboxamido]succinate <-> 5-Amino-1-(5-Phospho-D-ribosyl)imidazole-4-carboxamide + Fumarate in the cytosol. Adenylosuccinate lyase (EC 4.3.2.2), encoded by YP_006895782.1.
- 10-Formyltetrahydrofolate + 5-Amino-1-(5-Phospho-D-ribosyl)imidazole-4-carboxamide <-> 5-Formamido-1-(5-phospho-D-ribosyl)imidazole-4-carboxamide + 5,6,7,8-Tetrahydrofolate in the cytosol. Phosphoribosylaminoimidazolecarboxamide formyltransferase (EC 2.1.2.3), encoded by YP_006895103.1.
- H2O + IMP <-> 5-Formamido-1-(5-phospho-D-ribosyl)imidazole-4-carboxamide in the cytosol. IMP cyclohydrolase (EC 3.5.4.10), encoded by YP_006895103.1.
- 10-Formyltetrahydrofolate + N1-(5-Phospho-D-ribosyl)glycinamide <-> N2-Formyl-N1-(5-phospho-D-ribosyl)glycinamide + H+ + 5,6,7,8-Tetrahydrofolate in the cytosol. Phosphoribosylglycinamide formyltransferase (EC 2.1.2.2), encoded by YP_006895991.1.
- ATP + N2-Formyl-N1-(5-phospho-D-ribosyl)glycinamide + L-Glutamine + H2O -> ADP + 2-(Formamido)-N1-(5-phospho-D-ribosyl)acetamidine + L-Glutamate + H+ + Phosphate in the cytosol. Phosphoribosylformylglycinamidine synthase (EC 6.3.5.3), encoded by YP_006896118.1.
- ATP + 2-(Formamido)-N1-(5-phospho-D-ribosyl)acetamidine -> ADP + 5-amino-1-(5-phospho-D-ribosyl)imidazole + 2 H+ + Phosphate in the cytosol. Phosphoribosylaminoimidazole synthase (EC 6.3.3.1), encoded by YP_006895046.1.
- 5-amino-1-(5-phospho-D-ribosyl)imidazole + ATP + Bicarbonate -> 5-phosphoribosyl-5-carboxyaminoimidazole + ADP + H+ + Phosphate in the cytosol. Phosphoribosylaminoimidazole carboxylase (EC 6.3.4.18), encoded by YP_006897248.1.
- 5-amino-1-(5-phospho-D-ribosyl)imidazole-4-carboxylate <-> 5-phosphoribosyl-5-carboxyaminoimidazole in the cytosol. Phosphoribosylaminoimidazole carboxylase (mutase rxn) (EC 5.4.99.18), encoded by YP_006897249.1.
- L-Aspartate + Carbamoyl phosphate -> N-Carbamoyl-L-aspartate + H+ + Phosphate in the cytosol. Aspartate carbamoyltransferase (EC 2.1.3.2), encoded by YP_006895881.1 or YP_006897750.1.
- (S)-Dihydroorotate + H2O <-> N-Carbamoyl-L-aspartate + H+ in the cytosol. Dihydroorotase (EC 3.5.2.3), encoded by YP_006894931.1 or YP_006895881.1 or YP_006897749.1.
- ATP + L-Glutamine + H2O + UTP -> ADP + CTP + L-Glutamate + 2 H+ + Phosphate in the cytosol. CTP synthase (glutamine) (EC 6.3.4.2), encoded by YP_006897029.1.
- (S)-Dihydroorotate + Ubiquinone-8 -> Orotate + Ubiquinol-8 in the cytosol. Dihydoorotic acid dehydrogenase (quinone8), encoded by YP_006895128.1.
- Orotidine 5'-phosphate + Diphosphate <-> Orotate + 5-Phospho-alpha-D-ribose 1-diphosphate in the cytosol. Orotate phosphoribosyltransferase (EC 2.4.2.10), encoded by YP_006897872.1.
- L-Glutamine + H2O + 5-Phospho-alpha-D-ribose 1-diphosphate -> L-Glutamate + Diphosphate + 5-Phospho-beta-D-ribosylamine in the cytosol. Glutamine phosphoribosyldiphosphate amidotransferase (EC 2.4.2.14), encoded by YP_006896333.1.
- ATP + Glycine + 5-Phospho-beta-D-ribosylamine <-> ADP + N1-(5-Phospho-D-ribosyl)glycinamide + H+ + Phosphate in the cytosol. Phosphoribosylglycinamide synthase (EC 6.3.4.13), encoded by YP_006895706.1.
- ATP + Formate + N1-(5-Phospho-D-ribosyl)glycinamide -> ADP + N2-Formyl-N1-(5-phospho-D-ribosyl)glycinamide + H+ + Phosphate in the cytosol. GAR transformylase-T (EC 2.1.2.-), encoded by YP_006897840.1.
- (S)-Dihydroorotate + Menaquinone 8 -> Menaquinol 8 + Orotate in the cytosol. Dihydroorotic acid (menaquinone-8), encoded by YP_006895128.1.
- (S)-Dihydroorotate + O2 -> Hydrogen peroxide + Orotate in the cytosol. Dihydoorotic acid dehydrogenase  irreversible (EC 1.3.99.11), encoded by YP_006895128.1.
- H2O + IMP + NAD+ -> H+ + NADH + Xanthosine 5'-phosphate in the cytosol. IMP dehydrogenase (EC 1.1.1.205), encoded by YP_006896132.1.
- ATP + Ammonium + Xanthosine 5'-phosphate -> AMP + GMP + 2 H+ + Diphosphate in the cytosol. GMP synthase (EC 6.3.5.2), encoded by YP_006896356.1.
- ATP + L-Glutamine + H2O + Xanthosine 5'-phosphate -> AMP + L-Glutamate + GMP + 2 H+ + Diphosphate in the cytosol. GMP synthase (EC 6.3.5.2), encoded by YP_006896133.1 or YP_006896356.1.
- H+ + Orotidine 5'-phosphate -> CO2 + UMP in the cytosol. Orotidine-5'-phosphate decarboxylase (EC 4.1.1.23), encoded by YP_006894911.1.
- 5-amino-1-(5-phospho-D-ribosyl)imidazole-4-carboxylate + L-Aspartate + ATP -> (S)-2-[5-Amino-1-(5-phospho-D-ribosyl)imidazole-4-carboxamido]succinate + ADP + H+ + Phosphate in the cytosol. Phosphoribosylaminoimidazolesuccinocarboxamide synthase (EC 6.3.2.6), encoded by YP_006897254.1.